A KEGG organism pathway
Organism: Vibrio campbellii ATCC BAA-1116 (Prokaryotes > Bacteria > other Gammaproteobacteria > Vibrio)
Genes are placed on KEGG's reference pathway by orthology. The organism may not use every step.

Genes
- VIBHAR_00824: hypothetical protein [K01897; EC 6.2.1.3]
- VIBHAR_01379: hypothetical protein [K01897; EC 6.2.1.3]
- VIBHAR_03363: hypothetical protein [K01897; EC 6.2.1.3]
- VIBHAR_00222: hypothetical protein [K03426; EC 3.6.1.22]
- VIBHAR_03710: hypothetical protein [K00830; EC 2.6.1.44, 2.6.1.45, 2.6.1.51]
- VIBHAR_01563: hypothetical protein [K00031; EC 1.1.1.42]
- VIBHAR_05477: hypothetical protein [K01640; EC 4.1.3.4]
- VIBHAR_05192: hypothetical protein [K03781; EC 1.11.1.6]
- VIBHAR_06580: hypothetical protein [K03781; EC 1.11.1.6]
- VIBHAR_06578: hypothetical protein [K04565; EC 1.15.1.1]
- VIBHAR_00151: hypothetical protein [K04564; EC 1.15.1.1]
- VIBHAR_03014: hypothetical protein [K04564; EC 1.15.1.1]

This pathway is Peroxisome - Vibrio campbellii ATCC BAA-1116.
KEGG pathway vha04146
Class: Cellular Processes > Transport and catabolism
